Menaquinone biosynthesis in Acetobacter fabarum

Class: Quinol/quinone metabolism. Proteins placed by automatic annotation (unreviewed entries).

Sub-pathway: menaquinol from 1,4-dihydroxy-2-naphthoate
Step 2 of 2: demethylmenaquinone methyltransferase (EC 2.1.1.163); 2-methoxy-6-polyprenyl-1,4-benzoquinol methylase (EC 2.1.1.201). Genes: ubiE (B8X00_00105, A0A269Y0U4)
  a 2-demethylmenaquinol + S-adenosyl-L-methionine = a menaquinol + S-adenosyl-L-homocysteine + H(+) [RHEA:42640]
  a 2-methoxy-6-(all-trans-polyprenyl)benzene-1,4-diol + S-adenosyl-L-methionine = a 5-methoxy-2-methyl-3-(all-trans-polyprenyl)benzene-1,4-diol + S-adenosyl-L-homocysteine + H(+) [RHEA:28286]
